Glycine biosynthesis in Dethiosulfatibacter aminovorans DSM 17477

Class: Amino-acid biosynthesis. Proteins placed by automatic annotation (unreviewed entries).

Sub-pathway: glycine from L-serine
Step 1 of 1: glycine hydroxymethyltransferase (EC 2.1.2.1). Genes: glyA (SAMN02745751_00786, A0A1M6D540)
  (6R)-5,10-methylene-5,6,7,8-tetrahydrofolate + glycine + H2O = (6S)-5,6,7,8-tetrahydrofolate + L-serine [RHEA:15481]
